One subsystem of Gut microbiome atlas model msp_1030, a genome-scale metabolic model of unclassified Oscillospiraceae (metagenomic species pangenome msp_1030): 3 reactions.
The model file names no subsystems; reactions are grouped by the subsystem or pathway that their identifiers have in BiGG, VMH, KEGG or MetaCyc, so a group may be only a fragment of its pathway.

reaction | equation | compartment | EC | gene rule | PMID
myo-Inositol:NAD+ 2-oxidoreductase | NADH + H+ + 2-Inosose -> NAD + L-Inositol | cytosol | 1.1.1.18 | - | -
1D-myo-Inositol 3-phosphate phosphahydrolase | H2O + Inositol 3-phosphate -> Phosphate + H+ + L-Inositol | cytosol | 3.1.3.25 | - | -
dTTP:alpha-D-glucose-1-phosphate thymidylyltransferase | Glucose-1-phosphate + TTP <-> PPi + dTDPglucose | cytosol | 2.7.7.24, 2.7.7.33 | - | -

Subsystem: Streptomycin biosynthesis